Cholesterol metabolism in Burkholderia cepacia LO6
Subsystem of AGORA2 Burkholderia cepacia LO6, a genome-scale metabolic model of Burkholderia cepacia LO6, version 2.01. It holds 4 reactions and 4 genes.

1. Dimethylallyltranstransferase, EC 2.5.1.1
   Dimethylallyl diphosphate + Isopentenyl diphosphate → Geranyl diphosphate + Diphosphate  (cytosol)
   Genes: Burkholderia_cepacia_LO6__.RAST.CDS.5055 and unknown genes and Burkholderia_cepacia_LO6__.RAST.CDS.4003
   Rhea 22411; KEGG R01658; MetaNetX MNXR97512

2. Geranyltranstransferase, EC 2.5.1.10
   Geranyl diphosphate + Isopentenyl diphosphate → Farnesyl diphosphate + Diphosphate  (cytosol)
   Genes: unknown gene and Burkholderia_cepacia_LO6__.RAST.CDS.4003 and unknown gene and Burkholderia_cepacia_LO6__.RAST.CDS.5055
   Rhea 19364; KEGG R02003; MetaNetX MNXR99634

3. Farnesyltranstransferase, EC 2.5.1.29
   Farnesyl diphosphate + Isopentenyl diphosphate → 2-trans,6-trans,10-trans-geranylgeranyl diphosphate(3-) + Diphosphate  (cytosol)
   Genes: Burkholderia_cepacia_LO6__.RAST.CDS.4003
   MetaNetX MNXR55435

4. Farnesyltranstransferase (Trans, Trans, Cis-Geranylgeranyl Diphosphate-Generating), EC 2.5.1.-
   Farnesyl diphosphate + Isopentenyl diphosphate → Diphosphate + trans,trans,cis-Geranylgeranyl diphosphate  (cytosol)
   Genes: Burkholderia_cepacia_LO6__.RAST.CDS.6133 or Burkholderia_cepacia_LO6__.RAST.CDS.2393
   MetaNetX MNXR99666